Pathway: alpha-Linolenic acid metabolism - Ziziphus jujuba (Chinese jujube)
KEGG pathway zju00592
Organism: Ziziphus jujuba (Chinese jujube) (Eukaryotes > Plants > Eudicots > Buckthorn family)
Genes are placed on KEGG's reference pathway by orthology. The organism may not use every step.
Class: Metabolism > Lipid metabolism

Jasmonic acid biosynthesis (module M00113, complete in this genome):
Step 1: (9Z,12Z,15Z)-Octadecatrienoic acid => 13(S)-HPOT. (9Z,12Z,15Z)-Octadecatrienoic acid + Oxygen <=> 13(S)-HPOT (R07869, EC 1.13.11.12). Catalysed by lipoxygenase: 107409504, 107410360, 107412638, 107412653, 107412655, 107412659, 107427730, 107428338, 125423351.
Step 2: 13(S)-HPOT => (9Z,15Z)-(13S)-12,13-Epoxyoctadeca-9,11,15-trienoic acid. 13(S)-HPOT <=> (9Z,15Z)-(13S)-12,13-Epoxyoctadeca-9,11,15-trienoic acid + H2O (R07863, EC 4.2.1.92). Catalysed by hydroperoxide dehydratase: 107420290, 107433928.
Step 3: (9Z,15Z)-(13S)-12,13-Epoxyoctadeca-9,11,15-trienoic acid <=> (9S,13S,15Z)-12-Oxophyto-10,15-dienoate (R03402, EC 5.3.99.6). Catalysed by allene oxide cyclase: 107416556, 107416558, 107429485.
Step 4: (9S,13S,15Z)-12-Oxophyto-10,15-dienoate => (9S,13S,15Z)-12-Oxo-10,11-dihydrophyto-15-enoate. (9S,13S,15Z)-12-Oxo-10,11-dihydrophyto-15-enoate + NADP+ <=> (9S,13S,15Z)-12-Oxophyto-10,15-dienoate + NADPH + H+ (R03401, EC 1.3.1.42). Catalysed by 12-oxophytodienoic acid reductase: 107412929, 107421474, 107421475, 107421479, 107423871, 107423912, 107423913, 107424087, 107424121, 107432179.
Step 5: (9S,13S,15Z)-12-Oxo-10,11-dihydrophyto-15-enoate => OPC8-CoA. ATP + (9S,13S,15Z)-12-Oxo-10,11-dihydrophyto-15-enoate + CoA <=> AMP + Diphosphate + OPC8-CoA (R07887, EC 6.2.1.-). Catalysed by OPC-8:0 CoA ligase 1: 107413260, 107419834.
Step 6: OPC8-CoA => trans-2-Enoyl-OPC8-CoA. Reaction R07888. No gene is listed for this step.
Step 7: trans-2-Enoyl-OPC8-CoA => 3-Oxo-OPC8-CoA. 3-Hydroxy-OPC8-CoA <=> trans-2-Enoyl-OPC8-CoA + H2O (R07889, EC 4.2.1.17). Catalysed by enoyl-CoA hydratase/3-hydroxyacyl-CoA dehydrogenase: 107431819, 107433153. Alternatively: 3-Hydroxy-OPC8-CoA + NAD+ <=> 3-Oxo-OPC8-CoA + NADH + H+ (R07890, EC 1.1.1.211, 1.1.1.35). Catalysed by enoyl-CoA hydratase/3-hydroxyacyl-CoA dehydrogenase: 107431819, 107433153.
Step 8: 3-Oxo-OPC8-CoA => OPC6-CoA. OPC6-CoA + Acetyl-CoA <=> CoA + 3-Oxo-OPC8-CoA (R07891, EC 2.3.1.16). Catalysed by acetyl-CoA acyltransferase 1: 107422570, 107426721, 107426722.
Step 9: OPC6-CoA => trans-2-Enoyl-OPC6-CoA. Reaction R07892. No gene is listed for this step.
Step 10: trans-2-Enoyl-OPC6-CoA => 3-Oxo-OPC6-CoA. 3-Hydroxy-OPC6-CoA <=> trans-2-Enoyl-OPC6-CoA + H2O (R07893, EC 4.2.1.17). Catalysed by enoyl-CoA hydratase/3-hydroxyacyl-CoA dehydrogenase: 107431819, 107433153. Alternatively: 3-Hydroxy-OPC6-CoA + NAD+ <=> 3-Oxo-OPC6-CoA + NADH + H+ (R07894, EC 1.1.1.211, 1.1.1.35). Catalysed by enoyl-CoA hydratase/3-hydroxyacyl-CoA dehydrogenase: 107431819, 107433153.
Step 11: 3-Oxo-OPC6-CoA => OPC4-CoA. OPC4-CoA + Acetyl-CoA <=> CoA + 3-Oxo-OPC6-CoA (R07895, EC 2.3.1.16). Catalysed by acetyl-CoA acyltransferase 1: 107422570, 107426721, 107426722.
Step 12: OPC4-CoA => trans-2-Enoyl-OPC4-CoA. Reaction R07896. No gene is listed for this step.
Step 13: trans-2-Enoyl-OPC4-CoA => 3-Oxo-OPC4-CoA. 3-Hydroxy-OPC4-CoA <=> trans-2-Enoyl-OPC4-CoA + H2O (R07897, EC 4.2.1.17). Catalysed by enoyl-CoA hydratase/3-hydroxyacyl-CoA dehydrogenase: 107431819, 107433153. Alternatively: 3-Hydroxy-OPC4-CoA + NAD+ <=> 3-Oxo-OPC4-CoA + NADH + H+ (R07898, EC 1.1.1.211, 1.1.1.35). Catalysed by enoyl-CoA hydratase/3-hydroxyacyl-CoA dehydrogenase: 107431819, 107433153.
Step 14: 3-Oxo-OPC4-CoA => (+)-7-Isojasmonic acid CoA. (+)-7-Isojasmonic acid CoA + Acetyl-CoA <=> CoA + 3-Oxo-OPC4-CoA (R07899, EC 2.3.1.16). Catalysed by acetyl-CoA acyltransferase 1: 107422570, 107426721, 107426722.
Step 15: (+)-7-Isojasmonic acid CoA => (+)-7-Isojasmonic acid. Reaction R07902. No gene is listed for this step.

Further reactions:
- (9Z,12Z,15Z)-Octadecatrienoic acid => 9(S)-HPOT. (9Z,12Z,15Z)-Octadecatrienoic acid + Oxygen <=> 9(S)-HPOT (R07864, EC 1.13.11.12). Catalysed by lipoxygenase: 107409504, 107410360, 107412638, 107412653, 107412655, 107412659, 107427730, 107428338, 125423351.
- 9(S)-HPOT => 9,10-EOT. 9(S)-HPOT <=> 9,10-EOT + H2O (R07865, EC 4.2.1.92). Catalysed by hydroperoxide dehydratase: 107420290, 107433928.
- 9(S)-HPOT => 3,6-Nonadienal + 9-Oxononanoic acid. 9(S)-HPOT <=> 9-Oxononanoic acid + 3,6-Nonadienal (R07868). Catalysed by hydroperoxide lyase: 107417122.
- (9Z,12Z,15Z)-Octadecatrienoic acid => 2(R)-HPOT. (9Z,12Z,15Z)-Octadecatrienoic acid + Oxygen <=> 2(R)-HPOT (R12775, EC 1.13.11.92). Catalysed by fatty acid alpha-dioxygenase: 107418715, 132799059.
- 13(S)-HPOT => 3-Hexenal + 12-Oxo-9(Z)-dodecenoic acid. 13(S)-HPOT <=> 12-Oxo-9(Z)-dodecenoic acid + 3-Hexenal (R07870). Catalysed by hydroperoxide lyase: 107417122.
- 3-Hexenal => 3-Hexenol. 3-Hexenal + NADH + H+ <=> 3-Hexenol + NAD+ (R10783, EC 1.1.1.1). Catalysed by alcohol dehydrogenase class-P: 107403792, 107415195, 107419601, 107421622, 107421623, 107421625, 107421626, 107426564, 112488861.
- 9-Hydroxy-12-oxo-10(E),15(Z)-octadecadienoic acid => 9-Hydroxy-12-oxo-15(Z)-octadecenoic acid. 9-Hydroxy-12-oxo-10(E),15(Z)-octadecadienoic acid + NADPH + H+ <=> 9-Hydroxy-12-oxo-15(Z)-octadecenoic acid + NADP+ (R12141, EC 1.3.1.-). Catalysed by chloroplastic oxoene reductase: 107426662, 107426663, 107426664, 107426665, 107426666, 107426667, 107426668.
- (-)-Jasmonic acid => Methyl jasmonate. S-Adenosyl-L-methionine + (-)-Jasmonic acid <=> S-Adenosyl-L-homocysteine + Methyl jasmonate (R05759, EC 2.1.1.141). Catalysed by jasmonate O-methyltransferase: 107403688, 107403689.
- Phosphatidylcholine => (9Z,12Z,15Z)-Octadecatrienoic acid. Phosphatidylcholine + H2O <=> 1-Acyl-sn-glycero-3-phosphocholine + (9Z,12Z,15Z)-Octadecatrienoic acid (R07859, EC 3.1.1.4). Catalysed by secretory phospholipase A2: 107432157; TAG lipase / steryl ester hydrolase / phospholipase A2 / LPA acyltransferase: 107433789.
- Phosphatidylcholine => (9Z,12Z,15Z)-Octadecatrienoic acid. Phosphatidylcholine + H2O <=> 2-Acyl-sn-glycero-3-phosphocholine + (9Z,12Z,15Z)-Octadecatrienoic acid (R07860, EC 3.1.1.32). Catalysed by phospholipase A1: 132803791, 132803890; phospholipase A1: 107412494, 107420783.

Other genes on the map:
- 107406525: acyl-coenzyme
- 107417184: acyl-coenzyme
- 107430263: peroxisomal acyl-coenzyme
- 107430862: acyl-coenzyme

Modules complete in this genome:
- Jasmonic acid biosynthesis (M00113)
